Organism: Mus musculus
Source: Rat Genome Database disease ontology annotations
Evidence codes: ISO sequence orthology

Genes annotated directly (3):
- F3 (coagulation factor III, tissue factor): ISO from CTD PMID:37248441
- Phactr1 (phosphatase and actin regulator 1): ISO PMID:32887874; ISO PMID:33319763 | susceptibility, ISO PMID:32374345
- Smad3 (SMAD family member 3): ISO from ClinVar PMID:25741868

Disease: Spontaneous Coronary Artery Dissection
Identifier: DOID:9005332
Synonyms: idiopathic SCAD; idiopathic spontaneous coronary artery dissection
Parent terms: is a vascular disease; is a Coronary Vessel Anomalies
